DTTP biosynthesis in Ottowia beijingensis

Class: Pyrimidine metabolism. Proteins placed by automatic annotation (unreviewed entries).

Member: thymidylate synthase (EC 2.1.1.45). Genes: thyA (H0I39_16685, A0A853IXS0)
  dUMP + (6R)-5,10-methylene-5,6,7,8-tetrahydrofolate = 7,8-dihydrofolate + dTMP [RHEA:12104]
